Organism: Periconia macrospinosa. Proteins placed by automatic annotation (unreviewed entries).

Sub-pathway: D-glucuronate from myo-inositol
Step 1 of 1: inositol oxygenase (EC 1.13.99.1). Genes: DM02DRAFT_715393 (A0A2V1E9F0)
  myo-inositol + O2 = D-glucuronate + H2O + H(+) [RHEA:23696]

Pathway: myo-inositol degradation into D-glucuronate (polyol metabolism) in Periconia macrospinosa.
